EMBL GEMs Treponema pallidum subsp pallidum str Sea 81 4: Anaplerotic Reactions
Organism: Treponema pallidum subsp pallidum str Sea 81 4
3 reactions and 3 genes.
The model file names no subsystems; reactions are grouped by the subsystem or pathway that their identifiers have in BiGG, VMH, KEGG or MetaCyc, so a group may be only a fragment of its pathway.

- H2O + Diphosphate -> H+ + 2 Phosphate in the cytosol. Inorganic diphosphatase (EC 3.6.1.1), encoded by WP_010882223.1 or WP_014342417.1.
- H2O + Inorganic triphosphate -> H+ + Phosphate + Diphosphate in the cytosol. Inorganic triphosphatase (EC 3.6.1.25), encoded by WP_014342417.1.
- ATP + Oxaloacetate -> ADP + CO2 + Phosphoenolpyruvate in the cytosol. Phosphoenolpyruvate carboxykinase (EC 4.1.1.49), encoded by WP_010881571.1.

Genes: WP_010882223.1, WP_014342417.1, WP_010881571.1